Vitamins and Cofactor Biosynthesis in Octadecabacter temperatus SB1
Subsystem of EMBL GEMs Octadecabacter temperatus SB1, a genome-scale metabolic model of Octadecabacter temperatus SB1. It holds 4 reactions and 4 genes.
The model file names no subsystems; reactions are grouped by the subsystem or pathway that their identifiers have in BiGG, VMH, KEGG or MetaCyc, so a group may be only a fragment of its pathway.

1. Acyl Carrier Protein Synthase (ACPS), EC 3.6.1.-
   CoA + H2O -> 2 H+ + Pantetheine 4'-phosphate + Adenosine 3',5'-bisphosphate  (cytosol)
   Genes: WP_082166487.1

2. Oxygen Independent coproporphyrinogen-III oxidase (CPPPGOAN2)
   2 S-Adenosyl-L-methionine + Coproporphyrinogen III + 2 NADPH + 2 Ferredoxin (oxidized form 4:2) -> 2 CO2 + 2 5'-Deoxyadenosine + 2 H+ + 2 L-Methionine + 2 NADP+ + Protoporphyrinogen IX + 2 Ferredoxin (reduced form 4:2)  (cytosol)
   Genes: WP_049835877.1

3. Protoporphyrinogen oxidase (anaerobic, menaquinone) (PPPGO2)
   3 Menaquinone 8 + Protoporphyrinogen IX -> 3 Menaquinol 8 + Protoporphyrin  (cytosol)
   Genes: WP_049833058.1

4. Phosphopantothenate-cysteine ligase (PPNCL), EC 6.3.2.5
   D-4'-Phosphopantothenate + CTP + L-Cysteine -> N-((R)-4-Phosphopantothenoyl)-L-cysteine + CDP + H+ + Phosphate  (cytosol)
   Genes: WP_049833511.1